Pathway: Integrated stress response (ISR) signaling pathway - Vibrio mimicus
KEGG pathway vmi04156
Organism: Vibrio mimicus (Prokaryotes > Bacteria > other Gammaproteobacteria > Vibrio)
Derived from the reference map by orthology, which does not show that the pathway is active here.
Class: Cellular Processes > Cell growth and death

[Genes]
- AL543_14060: molecular chaperone HtpG [K04079]
- AL543_10795: tRNA-Met [K14230]
- AL543_10805: tRNA-Met [K14230]
- AL543_10810: tRNA-Met [K14230]
- AL543_11690: tRNA-Met [K14230]
- AL543_12325: tRNA-Met [K14230]
- AL543_20190: tRNA-Met [K14230]
- AL543_20210: tRNA-Met [K14230]
- AL543_20240: tRNA-Met [K14230]
- AL543_13420: molecular chaperone DnaK [K04043]
- groL (AL543_08165): chaperonin GroEL [K04077; EC 5.6.1.7]
